Citrate cycle (TCA cycle) - Prevotella communis
KEGG pathway pcou00020
Organism: Prevotella communis (Prokaryotes > Bacteria > Bacteroidota > Prevotella)
The steps and any description are KEGG's general ones. This genome's genes are matched to them by orthology.
Class: Metabolism > Carbohydrate metabolism

The citrate cycle (TCA cycle, Krebs cycle) is an important aerobic pathway for the final steps of the oxidation of carbohydrates and fatty acids. The cycle starts with acetyl-CoA, the activated form of acetate, derived from glycolysis and pyruvate oxidation for carbohydrates and from beta oxidation of fatty acids. The two-carbon acetyl group in acetyl-CoA is transferred to the four-carbon compound of oxaloacetate to form the six-carbon compound of citrate. In a series of reactions two carbons in citrate are oxidized to CO2 and the reaction pathway supplies NADH for use in the oxidative phosphorylation and other metabolic processes. The pathway also supplies important precursor metabolites including 2-oxoglutarate. At the end of the cycle the remaining four-carbon part is transformed back to oxaloacetate. According to the genome sequence data, many organisms seem to lack genes for the full cycle, but contain genes for specific segments.

[Citrate cycle, second carbon oxidation, 2-oxoglutarate => oxaloacetate (module M00011, partly present)]
(1) 2-Oxoglutarate + Enzyme N6-(lipoyl)lysine => [Dihydrolipoyllysine-residue succinyltransferase] S-succinyldihydrolipoyllysine. Reaction R00621 then R03316 or R01700. No gene is listed for this step.
(2) [Dihydrolipoyllysine-residue succinyltransferase] S-succinyldihydrolipoyllysine <=> Succinyl-CoA + Enzyme N6-(dihydrolipoyl)lysine. Reaction R02570. No gene is listed for this step.
(3) Enzyme N6-(dihydrolipoyl)lysine <=> Enzyme N6-(lipoyl)lysine. Enzyme N6-(dihydrolipoyl)lysine + NAD+ <=> Enzyme N6-(lipoyl)lysine + NADH + H+ (R07618, EC 1.8.1.4). Catalysed by dihydrolipoyl dehydrogenase: L6468_03180.
  Alternative to steps 1-2: 2-Oxoglutarate <=> Succinyl-CoA. 2 Reduced ferredoxin + Succinyl-CoA + CO2 + 2 H+ <=> 2 Oxidized ferredoxin + 2-Oxoglutarate + CoA (R01197, EC 1.2.7.11, 1.2.7.3). Catalysed by 2-oxoglutarate/2-oxoacid ferredoxin oxidoreductase subunit alpha: L6468_10320, L6468_13815; 2-oxoglutarate/2-oxoacid ferredoxin oxidoreductase subunit beta: L6468_10315, L6468_13820; 2-oxoglutarate ferredoxin oxidoreductase subunit delta: L6468_10325; 2-oxoglutarate ferredoxin oxidoreductase subunit gamma: L6468_10310.
(4) Succinyl-CoA <=> Succinate. Reaction R00405 or R00432 or R00727 or R10343. No gene is listed for this step.
(5) Succinate <=> Fumarate. Quinone + Succinate <=> Hydroquinone + Fumarate (R02164, EC 1.3.5.1). Catalysed by succinate dehydrogenase flavoprotein subunit: L6468_14450; succinate dehydrogenase iron-sulfur subunit: L6468_14455; succinate dehydrogenase cytochrome b subunit: L6468_14445.
(6) Fumarate <=> (S)-Malate. (S)-Malate <=> Fumarate + H2O (R01082, EC 4.2.1.2). Catalysed by fumarate hydratase, class I: L6468_11310.
(7) (S)-Malate <=> Oxaloacetate. (S)-Malate + NAD+ <=> Oxaloacetate + NADH + H+ (R00342, EC 1.1.1.37). Catalysed by malate dehydrogenase: L6468_02110.

[Further reactions]
  Pyruvate <=> Acetyl-CoA. 2 Reduced ferredoxin + Acetyl-CoA + CO2 + 2 H+ <=> 2 Oxidized ferredoxin + Pyruvate + CoA (R01196, EC 1.2.7.1, 1.2.7.11). Catalysed by 2-oxoglutarate/2-oxoacid ferredoxin oxidoreductase subunit alpha: L6468_10320, L6468_13815; 2-oxoglutarate/2-oxoacid ferredoxin oxidoreductase subunit beta: L6468_10315, L6468_13820; pyruvate-ferredoxin/flavodoxin oxidoreductase: nifJ (L6468_06350).
  Oxaloacetate => Phosphoenolpyruvate. ATP + Oxaloacetate <=> ADP + Phosphoenolpyruvate + CO2 (R00341, EC 4.1.1.49). Catalysed by phosphoenolpyruvate carboxykinase (ATP): pckA (L6468_14430).
  Pyruvate => Oxaloacetate. ATP + Pyruvate + HCO3- <=> ADP + Orthophosphate + Oxaloacetate (R00344, EC 6.4.1.1). Catalysed by pyruvate carboxylase subunit B: L6468_07355.

[Compounds on the reference map, across all species]
Pyruvate; Acetyl-CoA; 2-Oxoglutarate; Oxaloacetate; Succinate; Thiamin diphosphate; Phosphoenolpyruvate; Succinyl-CoA; Fumarate; (S)-Malate; Citrate; Isocitrate; cis-Aconitate; 2-(alpha-Hydroxyethyl)thiamine diphosphate; Oxalosuccinate; 3-Carboxy-1-hydroxypropyl-ThPP; Enzyme N6-(lipoyl)lysine; Enzyme N6-(dihydrolipoyl)lysine; [Dihydrolipoyllysine-residue succinyltransferase] S-succinyldihydrolipoyllysine; [Dihydrolipoyllysine-residue acetyltransferase] S-acetyldihydrolipoyllysine

[Modules complete in this genome]
  Pyruvate oxidation, pyruvate => acetyl-CoA (M00307)

[Related pathways]
  Glycolysis / Gluconeogenesis; Ascorbate and aldarate metabolism; Fatty acid biosynthesis; Oxidative phosphorylation; Arginine biosynthesis; Alanine, aspartate and glutamate metabolism; Valine, leucine and isoleucine degradation; Tyrosine metabolism; D-Amino acid metabolism; Glyoxylate and dicarboxylate metabolism
